A KEGG organism pathway
Organism: Methanothermobacter thermautotrophicus (Prokaryotes > Archaea > Methanobacteriota > Methanothermobacter)
Genes are placed on KEGG's reference pathway by orthology. The organism may not use every step.

## Genes
- MTH_622: thiosulfate sulfurtransferase [K01011; EC 2.8.1.1, 2.8.1.2]
- MTH_149: molybdenum cofactor biosynthesis protein MoaE [K03635; EC 2.8.1.12]
- MTH_1550: molybdenum cofactor biosynthesis MoaA [K03639; EC 4.1.99.22]
- MTH_809: molybdenum cofactor biosynthesis protein MoaC [K03637; EC 4.6.1.17]
- MTH_1861: molybdenum cofactor biosynthesis MoaB [K03638; EC 2.7.7.75]
- MTH_1685: conserved protein [K03151; EC 2.8.1.4]
- MTH_1743: unknown [K03154]

The pathway described above: Sulfur relay system - Methanothermobacter thermautotrophicus
KEGG pathway mth04122
Class: Genetic Information Processing > Folding, sorting and degradation
